One subsystem of AGORA2 Fusobacterium massiliense DSM 103085, a genome-scale metabolic model of Fusobacterium massiliense DSM 103085, version 2.01: 11 reactions and 13 genes.

reaction | equation | compartment | EC | gene rule | PMID
aspartate kinase, irreversible | L-aspartate + ATP => 4-Phospho-L-aspartate + ADP | cytosol | - | BQ2505_RS01765 | -
aspartate-semialdehyde dehydrogenase | L-Aspartate 4-semialdehyde + Nicotinamide adenine dinucleotide phosphate + hydrogenphosphate <=> 4-Phospho-L-aspartate + proton + Nicotinamide adenine dinucleotide phosphate - reduced | cytosol | 1.2.1.11 | BQ2505_RS01730 | -
homoserine dehydrogenase (NADH) | L-homoserine + Nicotinamide adenine dinucleotide <=> L-Aspartate 4-semialdehyde + proton + Nicotinamide adenine dinucleotide - reduced | cytosol | 1.1.1.3 | BQ2505_RS01760 | -
homoserine dehydrogenase (NADPH) | L-homoserine + Nicotinamide adenine dinucleotide phosphate <=> L-Aspartate 4-semialdehyde + proton + Nicotinamide adenine dinucleotide phosphate - reduced | cytosol | 1.1.1.3 | BQ2505_RS01760 | -
homoserine kinase | ATP + L-homoserine => ADP + proton + O-phosphonato-L-homoserine(2-) | cytosol | 2.7.1.39 | BQ2505_RS01735 or BQ2505_RS07615 | -
Threonine Synthase | Water + O-phosphonato-L-homoserine(2-) => hydrogenphosphate + L-threonine | cytosol | 4.2.3.1 | BQ2505_RS01740 | -
Threonine aldolase | L-threonine => Acetaldehyde + Glycine | cytosol | - | BQ2505_RS05375 | -
L-Threonine Deaminase | L-threonine => 2-Oxobutanoate + Ammonium | cytosol | 4.3.1.19 | BQ2505_RS00510 or BQ2505_RS04260 | -
3-Phospho-D-glycerateNAD+ 2-oxidoreductase | 3-Phospho-D-glycerate + Nicotinamide adenine dinucleotide <=> 3-phosphonatooxypyruvate(3-) + proton + Nicotinamide adenine dinucleotide - reduced | cytosol | 1.1.1.95 | BQ2505_RS05250 | -
Phosphoserine Phosphatase (L-Serine) | Water + O-Phospho-L-serine => hydrogenphosphate + L-serine | cytosol | 3.1.3.3 | BQ2505_RS00525 or BQ2505_RS00500 or BQ2505_RS00530 | -
L-allo-Threonine Aldolase | L-Allo-threonine => Acetaldehyde + Glycine | cytosol | - | BQ2505_RS05375 | -

Genes: BQ2505_RS01730, BQ2505_RS01765, BQ2505_RS01760, BQ2505_RS01735, BQ2505_RS07615, BQ2505_RS05250, BQ2505_RS00525, BQ2505_RS00500, BQ2505_RS00530, BQ2505_RS05375, BQ2505_RS00510, BQ2505_RS04260, BQ2505_RS01740

Subsystem: Glycine, serine, alanine, and threonine metabolism